Organism: Luteimonas viscosa. Proteins placed by automatic annotation (unreviewed entries).

Sub-pathway: L-methionine from S-methyl-5-thio-alpha-D-ribose 1-phosphate
Step 1 of 6: S-methyl-5-thioribose-1-phosphate isomerase (EC 5.3.1.23). Genes: mtnA (FZO89_15770, A0A5D4XG98)
  5-(methylsulfanyl)-alpha-D-ribose 1-phosphate = 5-(methylsulfanyl)-D-ribulose 1-phosphate [RHEA:19989]
  5-deoxy-alpha-D-ribose 1-phosphate = 5-deoxy-D-ribulose 1-phosphate [RHEA:61296]
Step 2 of 6: methylthioribulose 1-phosphate dehydratase (EC 4.2.1.109). Genes: mtnB (FZO89_01140, A0A5D4XLH3)
  5-(methylsulfanyl)-D-ribulose 1-phosphate = 5-methylsulfanyl-2,3-dioxopentyl phosphate + H2O [RHEA:15549]
Step 3 of 6: acireductone synthase (EC 3.1.3.77). Genes: mtnC (FZO89_01150, A0A5D4XK15)
  5-methylsulfanyl-2,3-dioxopentyl phosphate + H2O = 1,2-dihydroxy-5-(methylsulfanyl)pent-1-en-3-one + phosphate [RHEA:21700]
Step 5 of 6: acireductone dioxygenase (Fe(2+)-requiring) (EC 1.13.11.54); acireductone dioxygenase (Ni(2+)-requiring) (EC 1.13.11.53). Genes: mtnD (FZO89_01145, A0A5D4XM03)
  1,2-dihydroxy-5-(methylsulfanyl)pent-1-en-3-one + O2 = 4-methylsulfanyl-2-oxobutanoate + formate + 2 H(+) [RHEA:24504]
  1,2-dihydroxy-5-(methylsulfanyl)pent-1-en-3-one + O2 = 3-(methylsulfanyl)propanoate + CO + formate + 2 H(+) [RHEA:14161]

Pathway: L-methionine biosynthesis via salvage pathway (amino-acid biosynthesis) in Luteimonas viscosa.
